Gluconeogenesis in Endobacter medicaginis

Class: Carbohydrate biosynthesis. Proteins placed by automatic annotation (unreviewed entries).

Member: triose-phosphate isomerase (EC 5.3.1.1). Genes: FHR90_000019 (A0A839UUY6), tpiA (FHR90_000553, A0A839UZM2)
  D-glyceraldehyde 3-phosphate = dihydroxyacetone phosphate [RHEA:18585]
Member: phosphoenolpyruvate carboxykinase (ATP) (EC 4.1.1.49). Genes: pckA (FHR90_000478, A0A850NS97)
  oxaloacetate + ATP = phosphoenolpyruvate + ADP + CO2 [RHEA:18617]
